Hydroxycinnamic acid serotonin amides biosynthesis

Organism: Solanum tuberosum
Source: Plant Reactome R-STU-1119344; GO: obsolete serotonin biosynthetic process from L-tryptophan (GO:0006587)

Inferred computationally, by protein orthology, from the curated rice pathway; names of forms and residue numbers follow that pathway's proteins.

Parent pathway: Secondary metabolism

Steps:

Reaction 1: Aromatic-L-amino-acid decarboxylase
L-Trp -> CO2 + tryptamine
Location: cytosol
Catalysed by: Tryptophan decarboxylase, aromatic-L-amino-acid decarboxylase activity (EC 4.1.1.28)
Where:
  L-Trp = L-tryptophan zwitterion
  Tryptophan decarboxylase = any of Homologues of Tryptophan decarboxylase (LOC_OS08G04560.1), Homologues of Tryptophan decarboxylase (LOC_OS05G43510.1), LOC102588273
  Homologues of Tryptophan decarboxylase (LOC_OS08G04560.1) = any of LOC102592946, PGSC0003DMG400018359, PGSC0003DMG400005444, PGSC0003DMG400018357
  Homologues of Tryptophan decarboxylase (LOC_OS05G43510.1) = any of PGSC0003DMG400014863, LOC102594238, LOC102580311
Leads on, in another pathway, to: Strictosidine synthase (in Secologanin and strictosidine biosynthesis); tryptamine+H2O+O2->ammonia+indole acetaldehyde+H2O2 (in IAA biosynthesis I); tryptamine+O2+NADPH->N-hydroxyl-tryptamine+H2O+NADP+ (in IAA biosynthesis I)

Genes (8): LOC102580311, LOC102588273, LOC102592946, LOC102594238, PGSC0003DMG400005444, PGSC0003DMG400014863, PGSC0003DMG400018357, PGSC0003DMG400018359